MapMan bin: Protein homeostasis > ubiquitin-proteasome system > N-degron pathways > Pro/N-degron pathway > GID ubiquitination complex > component GID7
Species: Schrenkiella parvula
Database: MapMan bin assignment (PLAZA 5.0)
Identifier: 19.2.1.3.1.7
Parent bin: Protein homeostasis > ubiquitin-proteasome system > N-degron pathways > Pro/N-degron pathway > GID ubiquitination complex

Genes assigned to this bin (3):
- Sp2g08740
- Sp2g26750
- Sp6g34330
